One subsystem of EMBL GEMs Acidihalobacter prosperus F5, a genome-scale metabolic model of Acidihalobacter prosperus F5: 3 reactions and 3 genes.
The model file names no subsystems; reactions are grouped by the subsystem or pathway that their identifiers have in BiGG, VMH, KEGG or MetaCyc, so a group may be only a fragment of its pathway.

1. Amidase, EC 3.5.1.4
   H2O + Acetamide -> Acetate + Ammonium  (cytosol)
   Genes: WP_070077746.1

2. Choline dehydrogenase, EC 1.1.1.1
   Choline + NAD+ -> Betaine aldehyde + H+ + NADH  (cytosol)
   Genes: WP_070077204.1

3. G glutamyltransferase, EC 2.3.2.2
   L-Alanine + Reduced glutathione -> Cys-Gly + 5 L Glutamyl L alanine  (cytosol)
   Genes: WP_070080149.1

Subsystem: Other Amino Acid Metabolism